Lipid metabolism > glycerolipid biosynthesis > phosphatidate > mitochondrial lysophosphatidate biosynthesis
Phyllostachys edulis, MapMan bin assignment (PLAZA 5.0)

Identifier: 5.2.1.3
Parent bin: Lipid metabolism > glycerolipid biosynthesis > phosphatidate
Child terms with annotated genes: Lipid metabolism > glycerolipid biosynthesis > phosphatidate > mitochondrial lysophosphatidate biosynthesis > glycerol-3-phosphate acyltransferase (GPAT1-3) (7)

Lipid metabolism > glycerolipid biosynthesis > phosphatidate > mitochondrial lysophosphatidate biosynthesis > glycerol-3-phosphate acyltransferase (GPAT1-3) (7):
- PH02Gene16754
- PH02Gene18306
- PH02Gene29237
- PH02Gene29747
- PH02Gene39283
- PH02Gene44403
- PH02Gene47331
